# Protein biosynthesis > translation initiation > Pre-Initiation Complex (PIC) module > eIF3 mRNA-to-PIC binding complex > component eIF3k

Organism: Asparagus officinalis
Source: MapMan bin assignment (PLAZA 5.0)

Genes assigned to this bin (1):
- evm.TU.AsparagusV1_06.352.V1.1

Identifier: 17.4.1.3.11
Parent bin: Protein biosynthesis > translation initiation > Pre-Initiation Complex (PIC) module > eIF3 mRNA-to-PIC binding complex
